Organism: Paenibacillus anaericanus. Proteins placed by automatic annotation (unreviewed entries).

Other members. Genes: lspA (EJP82_05935, A0A433YDG8)

Pathway: lipoprotein biosynthesis (signal peptide cleavage) (protein modification) in Paenibacillus anaericanus.
